cuticular wax biosynthesis

Organism: Zea mays Ki3
Source: MaizeGDB_E2P2_Ki3 E2P2 pathway table (computationally predicted pathway/genome database)

Steps:
1. a very-long-chain fatty acyl-CoA + NADPH + H+ => a very-long-chain fatty aldehyde + coenzyme A + NADP+ (EC 1.2.1; RXN-1021)
   no enzyme is linked to this step in the database
2. a very-long-chain fatty aldehyde => an alkane + carbon monoxide (EC 4.1.99.5; RXN-1025)
   no enzyme is linked to this step in the database
3. an alkane => a secondary alcohol (RXN-1022)
   no enzyme is linked to this step in the database
4. a secondary alcohol + an oxidized electron carrier => a ketone + a reduced two electron carrier (EC 1.1.99; RXN-1023)
   no enzyme is linked to this step in the database
5. a very-long-chain fatty acyl-CoA + 2 NADPH + 2 H+ => a very-long-chain fatty alcohol + 2 NADP+ + coenzyme A (EC 1.2.1; RXNQT-4192)
   no enzyme is linked to this step in the database
6. a very-long-chain fatty alcohol + a long-chain fatty acyl-CoA => a wax ester + coenzyme A (EC 2.3.1.75; RXNQT-4193)
   enzyme: long-chain-alcohol O-fatty-acyltransferase, encoded by Zm00029ab082180, Zm00029ab088820, Zm00029ab162300, Zm00029ab163870, Zm00029ab309360, Zm00029ab420900, Zm00029ab444330

Genes (7): Zm00029ab082180, Zm00029ab088820, Zm00029ab162300, Zm00029ab163870, Zm00029ab309360, Zm00029ab420900, Zm00029ab444330

Identifier: PWY-282
Pathway class: Epidermal Structures; Fatty Acid and Lipid Biosynthesis
Linked pathways: a very-long-chain fatty acyl-CoA -> very long chain fatty acid biosynthesis I
Evidence in the reference record: experimental
References: PMID 10330468, 16980563, 18621978, 17905869

Summary (from the reference record of this pathway):
Above-ground epidermal surfaces of vascular plants are covered by a lipophilic layer known as the cuticle. Plant cuticles are composed of cutin (cutin biosynthesis) and cuticular wax. The major components of cuticular wax are very long chain fatty acids (chain length is greater than 18 carbon) and very long chain fatty acid derived aldehydes, alkanes, secondary alcohols, ketones, primary alcohols, and wax esters. The composition of cuticular wax varies among species and even within species in different tissues and at different developmental stages.
